Organism: Limihaloglobus sulfuriphilus SM-Chi-D1, genome GCF_001999965.1 (Planctomycetota); 3 of 8 orthologous groups of one pathway present.

- UbiE, Ubiquinone/menaquinone biosynthesis C-methylase UbiE/MenG (COG2226): SMSP2_RS00790 (WP_186804778.1, 231 aa), SMSP2_RS11505 (WP_186804702.1, 215 aa), SMSP2_RS14865 (WP_186804647.1, 595 aa)
- BioB, Biotin synthase (COG0502; EC 2.8.1.6): SMSP2_RS00825 (WP_146682136.1, 350 aa), SMSP2_RS14030 (WP_146684653.1, 358 aa)
  (4R,5S)-dethiobiotin + (sulfur carrier)-SH + 2 reduced [2Fe-2S]-[ferredoxin] + 2 S-adenosyl-L-methionine = (sulfur carrier)-H + biotin + 2 5'-deoxyadenosine + 2 L-methionine + 2 oxidized [2Fe-2S]-[ferredoxin]
- BirA2, Biotin-protein ligase (COG0340; EC 6.3.4.15): SMSP2_RS00450 (WP_146682066.1, 250 aa)
  biotin + L-lysyl-[protein] + ATP = N(6)-biotinyl-L-lysyl-[protein] + AMP + diphosphate + H(+)
Not found in this genome: CypX (COG2124), BioW (COG1424), BioF (COG0156), BioA (COG0161), BioD (COG0132)

Pathway or system: Biotin biosynthesis.
